MapMan bin: Lipid metabolism > glycerolipid biosynthesis > phosphatidylglycerol
Species: Trochodendron aralioides
Database: MapMan bin assignment (PLAZA 5.0)
Identifier: 5.2.7
Parent bin: Lipid metabolism > glycerolipid biosynthesis
Child terms with annotated genes: Lipid metabolism > glycerolipid biosynthesis > phosphatidylglycerol > CDP-diacylglycerol synthase (6); Lipid metabolism > glycerolipid biosynthesis > phosphatidylglycerol > phosphatidylglycerophosphate synthase (PGPS) (2); Lipid metabolism > glycerolipid biosynthesis > phosphatidylglycerol > phosphatidylglycerophosphate phosphatase (PGPP) (1); Lipid metabolism > glycerolipid biosynthesis > phosphatidylglycerol > phosphatidylglycerophosphate phosphatase (PTPMT) (5)

Lipid metabolism > glycerolipid biosynthesis > phosphatidylglycerol > CDP-diacylglycerol synthase (6):
- TAR287G0003
- TAR375G0089
- TAR624G0493
- TAR626G1716
- TAR627G0080
- TAR627G0186

Lipid metabolism > glycerolipid biosynthesis > phosphatidylglycerol > phosphatidylglycerophosphate synthase (PGPS) (2):
- TAR633G0269
- TAR636G0360

Lipid metabolism > glycerolipid biosynthesis > phosphatidylglycerol > phosphatidylglycerophosphate phosphatase (PGPP) (1):
- TAR627G0895

Lipid metabolism > glycerolipid biosynthesis > phosphatidylglycerol > phosphatidylglycerophosphate phosphatase (PTPMT) (5):
TAR624G0772, TAR626G1924, TAR383G0038, TAR374G1440, TAR629G2766
